Chromatin organisation > nucleosome remodeling > ISWI chromatin remodeling complexes > shared ATPase component (CHR11/CHR17)
Oryza sativa ssp. japonica, MapMan bin assignment (PLAZA 5.0)

Identifier: 12.4.2.1
Parent bin: Chromatin organisation > nucleosome remodeling > ISWI chromatin remodeling complexes

Genes assigned to this bin (2):
- LOC4325731 (probable chromatin-remodeling complex ATPase chain)
- LOC4337825 (probable chromatin-remodeling complex ATPase chain)
